One subsystem of EMBL GEMs Moraxella cuniculi DSM 21768, a genome-scale metabolic model of Moraxella cuniculi DSM 21768: 122 reactions and 5 genes.
The model file names no subsystems; reactions are grouped by the subsystem or pathway that their identifiers have in BiGG, VMH, KEGG or MetaCyc, so a group may be only a fragment of its pathway.

reaction | equation | compartment | EC | gene rule | PMID
Dihydroxyphenylacetaldehyde transport via diffusion (extracellular to periplasm) | 3,4-Dihydroxyphenylacetaldehyde [extracellular space] <-> 3,4-Dihydroxyphenylacetaldehyde [periplasm] | several | - | WP_076554601.1 | -
LalaDgluMdap (tripeptide) transport via diffusion (extracellular to periplasm) | L-alanine-D-glutamate-meso-2,6-diaminoheptanedioate [extracellular space] <-> L-alanine-D-glutamate-meso-2,6-diaminoheptanedioate [periplasm] | several | - | WP_076554601.1 | -
LalaDgluMdapDala (pentapeptide) transport via diffusion (extracellular to periplasm) | L-alanine-D-glutamate-meso-2,6-diaminoheptanedioate-D-alanine [extracellular space] <-> L-alanine-D-glutamate-meso-2,6-diaminoheptanedioate-D-alanine [periplasm] | several | - | WP_076554601.1 | -
4-aminobutyrate transport via diffusion (extracellular to periplasm) | 4-Aminobutanoate [extracellular space] <-> 4-Aminobutanoate [periplasm] | several | - | WP_076554601.1 | -
Acetaldehyde transport via diffusion (extracellular to periplasm) | Acetaldehyde [extracellular space] <-> Acetaldehyde [periplasm] | several | - | WP_076554601.1 | -
O-Acetyl-L-serine transport via diffusion (extracellular to periplasm) | O-Acetyl-L-serine [extracellular space] <-> O-Acetyl-L-serine [periplasm] | several | - | WP_076554601.1 | -
Acetate transport via diffusion (extracellular to periplasm) | Acetate [extracellular space] <-> Acetate [periplasm] | several | - | WP_076554601.1 or WP_076554948.1 or WP_076555801.1 | -
Adenine transport via diffusion (extracellular to periplasm) | Adenine [extracellular space] <-> Adenine [periplasm] | several | - | WP_076554601.1 | -
Agmatine transport via diffusion (extracellular to periplasm) | Agmatine [extracellular space] <-> Agmatine [periplasm] | several | - | WP_076554601.1 | -
D-alanyl-D-alanine (DalaDala) transport via diffusion (extracellular to periplasm) | D-Alanyl-D-alanine [extracellular space] <-> D-Alanyl-D-alanine [periplasm] | several | - | WP_076554601.1 | -
L-alanine transport via diffusion (extracellular to periplasm) | L-Alanine [extracellular space] <-> L-Alanine [periplasm] | several | - | WP_076554601.1 | -
GlcNAc-anhMurNAc transport via diffusion (extracellular to periplasm) | N-Acetyl-D-glucosamine(anhydrous)N-Acetylmuramic acid [extracellular space] <-> N-Acetyl-D-glucosamine(anhydrous)N-Acetylmuramic acid [periplasm] | several | - | WP_076554601.1 | -
L-arabinose transport via diffusion (extracellular to periplasm) | L-Arabinose [extracellular space] <-> L-Arabinose [periplasm] | several | - | WP_076554601.1 | -
L-arginine transport via diffusion (extracellular to periplasm) | L-Arginine [extracellular space] <-> L-Arginine [periplasm] | several | - | WP_076554601.1 | -
L-asparagine transport via diffusion (extracellular to periplasm) | L-Asparagine [extracellular space] <-> L-Asparagine [periplasm] | several | - | WP_076554601.1 | -
L-aspartate transport via diffusion (extracellular to periplasm) | L-Aspartate [extracellular space] <-> L-Aspartate [periplasm] | several | - | WP_076554601.1 | -
Butanesulfonate transport via diffusion (extracellular to periplasm) | Butanesulfonate [extracellular space] <-> Butanesulfonate [periplasm] | several | - | WP_076554601.1 or WP_076554948.1 or WP_076555801.1 | -
Butyrate transport via diffusion (extracellular to periplasm) | Butyrate (n-C4:0) [extracellular space] <-> Butyrate (n-C4:0) [periplasm] | several | - | WP_076554601.1 or WP_076554948.1 or WP_076555801.1 | -
Calcium (Ca+2) transport via diffusion (extracellular to periplasm) | Calcium [extracellular space] <-> Calcium [periplasm] | several | 3.6.3.8 | WP_076554601.1 or WP_076554948.1 or WP_076555801.1 | -
Cadmium (Cd+2) transport via diffusion (extracellular to periplasm) | Cadmium [extracellular space] <-> Cadmium [periplasm] | several | - | WP_076554601.1 or WP_076554948.1 or WP_076555801.1 | -
L-Cysteinylglycine transport via diffusion (extracellular to periplasm) | Cys-Gly [extracellular space] <-> Cys-Gly [periplasm] | several | - | WP_076554601.1 | -
Choline transport via diffusion (extracellular to periplasm) | Choline [extracellular space] <-> Choline [periplasm] | several | - | WP_076554601.1 | -
Chloride (Cl-1) transport via diffusion (extracellular to periplasm) | Chloride [extracellular space] <-> Chloride [periplasm] | several | - | WP_076554601.1 or WP_076554948.1 or WP_076555801.1 | -
CO2 transport via diffusion (extracellular to periplasm) | CO2 [extracellular space] <-> CO2 [periplasm] | several | - | WP_076554601.1 or WP_076554948.1 or WP_076555801.1 | -
Cobalt (Co+2) transport via diffusion (extracellular to periplasm) | Co2+ [extracellular space] <-> Co2+ [periplasm] | several | - | WP_076554601.1 or WP_076554948.1 or WP_076555801.1 | -
L-carnitine transport via diffusion (extracellular to periplasm) | L-Carnitine [extracellular space] <-> L-Carnitine [periplasm] | several | - | WP_076554601.1 | -
Cytosine transport via diffusion (extracellular to periplasm) | Cytosine [extracellular space] <-> Cytosine [periplasm] | several | - | WP_076554601.1 | -
Copper (Cu+2) transport via diffusion (extracellular to periplasm) | Cu2+ [extracellular space] <-> Cu2+ [periplasm] | several | - | WP_076554601.1 or WP_076554948.1 or WP_076555801.1 | -
L-cysteine transport via diffusion (extracellular to periplasm) | L-Cysteine [extracellular space] <-> L-Cysteine [periplasm] | several | - | WP_076554601.1 | -
Cytidine transport via diffusion (extracellular to periplasm) | Cytidine [extracellular space] <-> Cytidine [periplasm] | several | - | WP_076554601.1 | -
D-Alanine transport via diffusion (extracellular to periplasm) | D-Alanine [extracellular space] <-> D-Alanine [periplasm] | several | - | WP_076554601.1 | -
Decanoate transport via diffusion (extracellular to periplasm) | Decanoate (n-C10:0) [extracellular space] <-> Decanoate (n-C10:0) [periplasm] | several | - | WP_076554601.1 | -
Dihydroxyacetone transport via diffusion (extracellular to periplasm) | Dihydroxyacetone [extracellular space] <-> Dihydroxyacetone [periplasm] | several | - | WP_076554601.1 | -
D-lactate transport via diffusion (extracellular to periplasm) | D-Lactate [extracellular space] <-> D-Lactate [periplasm] | several | - | WP_076554601.1 | -
Dimethyl sulfoxide transport via diffusion (extracellular to periplasm) | Dimethyl sulfoxide [extracellular space] <-> Dimethyl sulfoxide [periplasm] | several | - | WP_076554601.1 | -
Dimethyl sulfide transport via diffusion (extracellular to periplasm) | Dimethyl sulfide [extracellular space] <-> Dimethyl sulfide [periplasm] | several | - | WP_076554601.1 | -
Dopamine transport via diffusion (extracellular to periplasm) | Dopamine [extracellular space] <-> Dopamine [periplasm] | several | - | WP_076554601.1 | -
Ethanol transport via diffusion (extracellular to periplasm) | Ethanol [extracellular space] <-> Ethanol [periplasm] | several | - | WP_076554601.1 or WP_076554948.1 or WP_076555801.1 | -
Formaldehyde transport via diffusion (extracellular to periplasm) | Formaldehyde [extracellular space] <-> Formaldehyde [periplasm] | several | - | WP_076554601.1 | -
Iron (II) transport via diffusion (extracellular to periplasm) | Fe2+ [extracellular space] <-> Fe2+ [periplasm] | several | - | WP_076554601.1 or WP_076554948.1 or WP_076555801.1 | -
Iron (III) transport via diffusion (extracellular to periplasm) | Fe3+ [extracellular space] <-> Fe3+ [periplasm] | several | - | WP_076554601.1 or WP_076554948.1 or WP_076555801.1 | -
Formate transport via diffusion (extracellular to periplasm) | Formate [extracellular space] <-> Formate [periplasm] | several | - | WP_076554601.1 or WP_076554948.1 or WP_076555801.1 | -
Fumarate transport via diffusion (extracellular to periplasm) | Fumarate [extracellular space] <-> Fumarate [periplasm] | several | - | WP_076554601.1 | -
Glycero-3-phosphocholine transport via diffusion (extracellular to periplasm) | Sn-Glycero-3-phosphocholine [extracellular space] <-> Sn-Glycero-3-phosphocholine [periplasm] | several | - | WP_076554601.1 | -
Glycero-3-phosphoethanolamine transport via diffusion (extracellular to periplasm) | Sn-Glycero-3-phosphoethanolamine [extracellular space] <-> Sn-Glycero-3-phosphoethanolamine [periplasm] | several | - | WP_076554601.1 | -
Glycerophoglycerol transport via diffusion (extracellular to periplasm) | Glycerophosphoglycerol [extracellular space] <-> Glycerophosphoglycerol [periplasm] | several | - | WP_076554601.1 | -
Glycero-3-phospho-1-inositol transport via diffusion (extracellular to periplasm) | Sn-Glycero-3-phospho-1-inositol [extracellular space] <-> Sn-Glycero-3-phospho-1-inositol [periplasm] | several | - | WP_076554601.1 | -
Glycerophosphserine transport via diffusion (extracellular to periplasm) | Glycerophosphoserine [extracellular space] <-> Glycerophosphoserine [periplasm] | several | - | WP_076554601.1 | -
D-gluconate transport via diffusion (extracellular to periplasm) | D-Gluconate [extracellular space] <-> D-Gluconate [periplasm] | several | - | WP_076554601.1 | -
Glucose transport via diffusion (extracellular to periplasm) | D-Glucose [extracellular space] <-> D-Glucose [periplasm] | several | - | WP_076554601.1 | -
D-glucuronat transport via diffusion (extracellular to periplasm) | D-Glucuronate [extracellular space] <-> D-Glucuronate [periplasm] | several | - | WP_076554601.1 or WP_076554948.1 or WP_076555801.1 | -
L-glutamine transport via diffusion (extracellular to periplasm) | L-Glutamine [extracellular space] <-> L-Glutamine [periplasm] | several | - | WP_076554601.1 | -
L-glutamate transport via diffusion (extracellular to periplasm) | L-Glutamate [extracellular space] <-> L-Glutamate [periplasm] | several | - | WP_076554601.1 | -
Glyceraldehyde transport via diffusion (extracellular to periplasm) | D-Glyceraldehyde [extracellular space] <-> D-Glyceraldehyde [periplasm] | several | - | WP_076554601.1 | -
Glycine betaine transport via diffusion (extracellular to periplasm) | Glycine betaine [extracellular space] <-> Glycine betaine [periplasm] | several | - | WP_076554601.1 | -
Glycerol-2-phosphate transport via diffusion (extracellular to periplasm) | Glycerol 2-phosphate [extracellular space] <-> Glycerol 2-phosphate [periplasm] | several | - | WP_076554601.1 | -
Glycerol-3-phosphate transport via diffusion (extracellular to periplasm) | Glycerol 3-phosphate [extracellular space] <-> Glycerol 3-phosphate [periplasm] | several | - | WP_076554601.1 | -
D-glycerate transport via diffusion (extracellular to periplasm) | (R)-Glycerate [extracellular space] <-> (R)-Glycerate [periplasm] | several | - | WP_076554601.1 | -
Glycolate transport via diffusion (extracellular to periplasm) | Glycolate [extracellular space] <-> Glycolate [periplasm] | several | - | WP_076554601.1 | -
Glycerol transport via diffusion (extracellular to periplasm) | Glycerol [extracellular space] <-> Glycerol [periplasm] | several | - | WP_076554601.1 or WP_076554948.1 or WP_076555801.1 | -
Glycine transport via diffusion (extracellular to periplasm) | Glycine [extracellular space] <-> Glycine [periplasm] | several | - | WP_076554601.1 | -
Glutathione transport via diffusion (extracellular to periplasm) | Reduced glutathione [extracellular space] <-> Reduced glutathione [periplasm] | several | - | WP_076554601.1 | -
Hydrogen peroxide transport via diffusion (external) | Hydrogen peroxide [extracellular space] <-> Hydrogen peroxide [periplasm] | several | - | WP_076554601.1 | -
H2O transport via diffusion (extracellular to periplasm) | H2O [extracellular space] <-> H2O [periplasm] | several | - | WP_076554601.1 or WP_076554948.1 or WP_076555626.1 or WP_076555801.1 or WP_076555905.1 (can also be spontaneous) | -
H2s transport via diffusion (extracellular to periplasm) | Hydrogen sulfide [extracellular space] <-> Hydrogen sulfide [periplasm] | several | - | WP_076554601.1 | -
Hydrogen transport via diffusion (extracellular to periplasm) | H2 [extracellular space] <-> H2 [periplasm] | several | - | WP_076554601.1 or WP_076554948.1 or WP_076555801.1 | -
L-histidine transport via diffusion (extracellular to periplasm) | L-Histidine [extracellular space] <-> L-Histidine [periplasm] | several | - | WP_076554601.1 | -
L-homoserine transport via diffusion (extracellular to periplasm) | L-Homoserine [extracellular space] <-> L-Homoserine [periplasm] | several | - | WP_076554601.1 | -
Proton transport via diffusion (extracellular to periplasm) | H+ [extracellular space] <-> H+ [periplasm] | several | - | WP_076554601.1 or WP_076554948.1 or WP_076555801.1 | -
Hexanoate transport via diffusion (extracellular to periplasm) | Hexanoate (n-C6:0) [extracellular space] <-> Hexanoate (n-C6:0) [periplasm] | several | - | WP_076554601.1 | -
Hypoxanthine transport via diffusion (extracellular to periplasm) | Hypoxanthine [extracellular space] <-> Hypoxanthine [periplasm] | several | - | WP_076554601.1 or WP_076554948.1 or WP_076555801.1 | -
L-isoleucine transport via diffusion (extracellular to periplasm) | L-Isoleucine [extracellular space] <-> L-Isoleucine [periplasm] | several | - | WP_076554601.1 or WP_076554948.1 or WP_076555801.1 | -
Indole transport via diffusion (extracellular to periplasm) | Indole [extracellular space] <-> Indole [periplasm] | several | - | WP_076554601.1 | -
Inositol transport via diffusion (extracellular to periplasm) | Myo-Inositol [extracellular space] <-> Myo-Inositol [periplasm] | several | - | WP_076554601.1 | -
Potassium transport via diffusion (extracellular to periplasm) | Potassium [extracellular space] <-> Potassium [periplasm] | several | - | WP_076554601.1 or WP_076554948.1 or WP_076555801.1 | -
Lactose transport via diffusion (extracellular to periplasm) | Lactose [extracellular space] <-> Lactose [periplasm] | several | - | WP_076554601.1 | -
L-leucine transport via diffusion (extracellular to periplasm) | L-Leucine [extracellular space] <-> L-Leucine [periplasm] | several | - | WP_076554601.1 or WP_076554948.1 or WP_076555801.1 | -
L-lactate transport via diffusion (extracellular to periplasm) | L-Lactate [extracellular space] <-> L-Lactate [periplasm] | several | - | WP_076554601.1 | -
L-lysine transport via diffusion (extracellular to periplasm) | L-Lysine [extracellular space] <-> L-Lysine [periplasm] | several | - | WP_076554601.1 or WP_076554948.1 or WP_076555801.1 | -
Malate transport via diffusion (extracellular to periplasm) | L-Malate [extracellular space] <-> L-Malate [periplasm] | several | - | WP_076554601.1 | -
Melibiose transport via diffusion (extracellular to periplasm) | Melibiose [extracellular space] <-> Melibiose [periplasm] | several | - | WP_076554601.1 | -
Methanol transport via diffusion (extracellular to periplasm) | Methanol [extracellular space] <-> Methanol [periplasm] | several | - | WP_076554948.1 or WP_076555801.1 | -
L-methionine transport via diffusion (extracellular to periplasm) | L-Methionine [extracellular space] <-> L-Methionine [periplasm] | several | - | WP_076554601.1 | -
Magnesium (Mg+2) transport via diffusion (extracellular to periplasm) | Magnesium [extracellular space] <-> Magnesium [periplasm] | several | - | WP_076554601.1 or WP_076554948.1 or WP_076555801.1 | -
Manganese (Mn+2) transport via diffusion (extracellular to periplasm) | Mn2+ [extracellular space] <-> Mn2+ [periplasm] | several | - | WP_076554601.1 or WP_076554948.1 or WP_076555801.1 | -
Molybdate transport via diffusion (extracellular to periplasm) | Molybdate [extracellular space] <-> Molybdate [periplasm] | several | - | WP_076554601.1 or WP_076554948.1 or WP_076555801.1 | -
Nitrious oxide transport via diffusion (extracellular to periplasm) | Nitrous oxide [extracellular space] <-> Nitrous oxide [periplasm] | several | - | WP_076554601.1 | -
Sodium transport via diffusion (extracellular to periplasm) | Sodium [extracellular space] <-> Sodium [periplasm] | several | - | WP_076554601.1 or WP_076554948.1 or WP_076555801.1 | -
Ammonia transport via diffusion (extracellular to periplasm) | Ammonium [extracellular space] <-> Ammonium [periplasm] | several | - | WP_076554601.1 or WP_076554948.1 or WP_076555801.1 (can also be spontaneous) | -
Nickel transport via diffusion (extracellular to periplasm) | Nickel [extracellular space] <-> Nickel [periplasm] | several | - | WP_076554601.1 or WP_076554948.1 or WP_076555801.1 | -
Nitrite transport via diffusion (extracellular to periplasm) | Nitrite [extracellular space] <-> Nitrite [periplasm] | several | - | WP_076554601.1 or WP_076554948.1 or WP_076555801.1 | -
Nitrate transport via diffusion (extracellular to periplasm) | Nitrate [extracellular space] <-> Nitrate [periplasm] | several | - | WP_076554601.1 or WP_076554948.1 or WP_076555801.1 | -
Nitric oxide transport via diffusion (extracellular to periplasm) | Nitric oxide [extracellular space] <-> Nitric oxide [periplasm] | several | - | WP_076554601.1 | -
Oxygen transport via diffusion (extracellular to periplasm) | O2 [extracellular space] <-> O2 [periplasm] | several | - | WP_076554601.1 | -
Octanoate transport via diffusion (extracellular to periplasm) | Octanoate (n-C8:0) [extracellular space] <-> Octanoate (n-C8:0) [periplasm] | several | - | WP_076554601.1 | -
Ornithine transport via diffusion (extracellular to periplasm) | Ornithine [extracellular space] <-> Ornithine [periplasm] | several | - | WP_076554601.1 | -
Phenethylacetaldehyde transport via diffusion (extracellular to periplasm) | Phenylacetaldehyde [extracellular space] <-> Phenylacetaldehyde [periplasm] | several | - | WP_076554601.1 | -
Phosphate transport via diffusion (extracellular to periplasm) | Phosphate [extracellular space] <-> Phosphate [periplasm] | several | - | WP_076554601.1 or WP_076554948.1 or WP_076555801.1 | -
Propanal transport via diffusion (extracellular to periplasm) | Propanal [extracellular space] <-> Propanal [periplasm] | several | - | WP_076554601.1 | -
Propionate transport via diffusion | Propionate (n-C3:0) [extracellular space] <-> Propionate (n-C3:0) [periplasm] | several | - | WP_076554601.1 or WP_076554948.1 or WP_076555801.1 | -
Phosphonate transport via diffusion (extracellular to periplasm) | Phosphonate [extracellular space] <-> Phosphonate [periplasm] | several | - | WP_076554601.1 | -
L-Prolinylglycine transport via diffusion (extracellular to periplasm) | L-Prolinylglycine [extracellular space] <-> L-Prolinylglycine [periplasm] | several | - | WP_076554601.1 | -
L-proline transport via diffusion (extracellular to periplasm) | L-Proline [extracellular space] <-> L-Proline [periplasm] | several | - | WP_076554601.1 | -
Putrescine transport via diffusion (extracellular to periplasm) | Putrescine [extracellular space] <-> Putrescine [periplasm] | several | - | WP_076554601.1 | -
Pyruvate transport via diffusion (extracellular to periplasm) | Pyruvate [extracellular space] <-> Pyruvate [periplasm] | several | - | WP_076554601.1 or WP_076554948.1 or WP_076555801.1 | -
L-serine transport via diffusion (extracellular to periplasm) | L-Serine [extracellular space] <-> L-Serine [periplasm] | several | - | WP_076554601.1 | -
Sulfite transport via diffusion (extracellular to periplasm) | Sulfite [extracellular space] <-> Sulfite [periplasm] | several | - | WP_076554601.1 or WP_076554948.1 or WP_076555801.1 | -
Sulfate transport via diffusion (extracellular to periplasm) | Sulfate [extracellular space] <-> Sulfate [periplasm] | several | - | WP_076554601.1 or WP_076554948.1 or WP_076555801.1 | -
Succinate transport via diffusion (extracellular to periplasm) | Succinate [extracellular space] <-> Succinate [periplasm] | several | - | WP_076554601.1 | -
Taurine transport via diffusion (extracellular to periplasm) | Taurine [extracellular space] <-> Taurine [periplasm] | several | - | WP_076554601.1 or WP_076554948.1 or WP_076555801.1 | -
Thymidine transport via diffusion (extracellular to periplasm) | Thymidine [extracellular space] <-> Thymidine [periplasm] | several | - | WP_076554601.1 | -
L-threonine transport via diffusion (extracellular to periplasm) | L-Threonine [extracellular space] <-> L-Threonine [periplasm] | several | - | WP_076554601.1 | -
Trimethylamine N-oxide transport via diffusion (extracellular to periplasm) | Trimethylamine N-oxide [extracellular space] <-> Trimethylamine N-oxide [periplasm] | several | - | WP_076554601.1 | -
Trimethylamine transport via diffusion (extracellular to periplasm) | Trimethylamine [extracellular space] <-> Trimethylamine [periplasm] | several | - | WP_076554601.1 | -
Trehalose transport via diffusion (extracellular to periplasm) | Trehalose [extracellular space] <-> Trehalose [periplasm] | several | - | WP_076554601.1 | -
Thiosulfate transport via diffusion (extracellular to periplasm) | Thiosulfate [extracellular space] <-> Thiosulfate [periplasm] | several | - | WP_076554601.1 or WP_076554948.1 or WP_076555801.1 | -
L-tyrosine transport via diffusion (extracellular to periplasm) | L-Tyrosine [extracellular space] <-> L-Tyrosine [periplasm] | several | - | WP_076554601.1 | -
Uracil transport via diffusion (extracellular to periplasm) | Uracil [extracellular space] <-> Uracil [periplasm] | several | - | WP_076554601.1 | -
L-valine transport via diffusion (extracellular to periplasm) | L-Valine [extracellular space] <-> L-Valine [periplasm] | several | - | WP_076554601.1 or WP_076554948.1 or WP_076555801.1 | -
Xanthine transport via diffusion (extracellular to periplasm) | Xanthine [extracellular space] <-> Xanthine [periplasm] | several | - | WP_076554601.1 | -
Xanthosine transport via diffusion (extracellular to periplasm) | Xanthosine [extracellular space] <-> Xanthosine [periplasm] | several | - | WP_076554601.1 | -
Zinc (Zn+2) transport via diffusion (extracellular to periplasm) | Zinc [extracellular space] <-> Zinc [periplasm] | several | - | WP_076554601.1 or WP_076554948.1 or WP_076555801.1 | -

Genes: WP_076554601.1, WP_076554948.1, WP_076555801.1, WP_076555626.1, WP_076555905.1

Subsystem: Transport, Outer Membrane Porin